L-leucine degradation in Armillaria gallica

Class: Amino-acid degradation. Proteins placed by automatic annotation (unreviewed entries).

Sub-pathway: (S)-3-hydroxy-3-methylglutaryl-CoA from 3-isovaleryl-CoA
Step 2 of 3: methylcrotonoyl-CoA carboxylase (EC 6.4.1.4). Genes: ARMGADRAFT_1072294 (A0A2H3E5Z4)
  3-methylbut-2-enoyl-CoA + hydrogencarbonate + ATP = 3-methyl-(2E)-glutaconyl-CoA + ADP + phosphate + H(+) [RHEA:13589]
